Organism: Oryza sativa japonica
Source: OryzaCyc PMN 17 (computationally predicted pathway/genome database)

Reactions in order:
1. 2 superoxide + 2 H+ => hydrogen peroxide + dioxygen (EC 1.15.1.1)
   enzyme: superoxide dismutase, encoded by Os03g0351500, Os06g0115400, Os06g0295500, Os03g0219200, Os08g0561700, Os07g0665200, Os05g0323900, Os06g0143000
2. 2 hydrogen peroxide => 2 H2O + dioxygen (EC 1.11.1.21, 1.11.1.6)
   enzyme: catalase peroxidase, encoded by Os03g0131200, Os06g0727200, Os02g0115700, Os03g0345300, Os05g0151100

Genes (13): Os03g0351500, Os06g0115400, Os06g0295500, Os03g0219200, Os08g0561700, Os07g0665200, Os05g0323900, Os06g0143000, Os03g0131200, Os06g0727200, Os02g0115700, Os03g0345300, Os05g0151100

The pathway described above is: superoxide radicals degradation

Identifier: DETOX1-PWY
Pathway class: Reactive Oxygen Species Degradation
Part of: reactive oxygen species degradation
References: PMID 8819328, 11997379, 7953568

Summary:
Supporting evidence for this pathway in Oryza sativa Japonica Group: This pathway is on the list of Common Viridiplantae Pathways (CVP) generated for the COMET project, which includes pathways that are thought to be present in all or most Viridiplantae species including algae. All UPP pathways are automatically imported into databases regardless of Pathologic predictions. Summary from MetaCyc: General Background All organisms living in an aerobic environment are exposed to reactive oxygen species (ROS) that are formed through metabolic processes and various environmental stresses such as drought, air pollutants, UV light and high light intensities, chilling temperatures and external chemicals [PMID 11997379]. For example, active oxygen species are produced during the β-oxidation of fatty acids or as a result of photorespiration in photosynthetic organisms [PMID 8819328]. ROS such as superoxide and hydroxyl radicals as well as hydrogen peroxide can cause significant damage to proteins, nucleic acids and cell organelles. Most of the aerobic organisms have developed defense systems to face oxidative stress and to scavenge oxidative radicals in the form of enzymes that can detoxify ROS, such as SUPEROX-DISMUTMN-ENZRXN (SOD) and HYDROPEROXIDI-ENZRXN (CAT). For example, Arabidopsis thaliana, a member of the mustard family (oilseed plants), stores energy reserves preliminary as lipids that undergo β-oxidation during germination. The hydrogen peroxide that is produced during this metabolic process is detoxified by catalase. Another form of ROS, superoxide radicals, are by-products of aerobic electron transfer chains, and are disposed of by the action of superoxide dismutase. Since ROS can be found in any compartment of the eukaryotic cell, organisms have developed small gene families encoding for several SOD and CAT enzymes that operate in the various cell compartments [PMID 9765550, 9214587]. About This Pathway SODs represent the first line of defense against ROS, converting superoxide radicals to hydrogen peroxide and water. SODs are differentiated with regard to their metal cofactor. There are iron-dependent, manganese-dependent and copper/zinc-dependent SODs, which differ not only in their metal cofactor but also in their subcellular location. In plants, FeSODs are located in chloroplasts and are regarded the most ancient SOD group. MnSODs are found in the mitochondrion and the peroxisome and are structurally very similar to FeSODs. The last group, the Cu-ZnSODs operates in chloroplasts, the cytosol and even the extracellular space. They are structurally very different from the other two SOD groups because of the different electrical properties of copper in comparison to iron or manganese, which resulted in a major structural change in the protein [PMID 11997379]. To date seven SODs have been identified in Arabidopsis thaliana, three of them iron-dependent, three having copper as metal cofactor and one manganese-dependent SOD [PMID 1731963, 2263641, 9765550]. It has been demonstrated that a copper-chaperone (AtCCS, At1g12520) is crucial for the activation of all three Cu/Zn-dependent SODs in this organism. The SOD holoenzyme usually constitutes either a homodimer or a homotetramer. However, the exact composition of the SODs in Arabidopsis is currently not known and remains to be verified (here displayed as polypeptides). Catalase is second in the defense line against active oxygen, converting hydrogen peroxide into water and oxygen. Three genes encoding subunits of catalase and at least 6 catalase isoenzymes have been identified in Arabidopsis so far [PMID 12232134, 9214587, 8819328, 8668130]. Besides their implication in detoxifying ROS, catalases are thought to play a role in the signal transduction pathway in plants leading to the development of SAR (systemic aquired resistance) [PMID 7953568]. The functional protein of catalase is a tetramer but the question whether it exists as homo- or heterotetramer of different subunits remains to be investigated.
